One subsystem of AGORA2 Enterococcus faecalis ERR2221341, a genome-scale metabolic model of Enterococcus faecalis ERR2221341, version 2.01: 12 reactions and 14 genes.

- S-Adenosyl-L-homocysteine + H2O ⇌ Adenine + S-Ribosyl-L-homocysteine in the cytosol. S-adenosylhomocysteine nucleosidase reversible (EC 3.2.2.9), encoded by ERR2221341.contigs.RAST.CDS.1401 and ERR2221341.contigs.RAST.CDS.1401.
- S-Ribosyl-L-homocysteine → 4,5-dihydroxy-2,3-pentanedione + L-homocysteine in the cytosol. S-ribosylhomocysteine cleavage enzyme (EC 4.4.1.21), encoded by ERR2221341.contigs.RAST.CDS.1834.
- L-homocysteine + L-serine → L-cystathionine + H2O in the cytosol. Cystathionine Beta-Synthase (EC 4.2.1.22), encoded by ERR2221341.contigs.RAST.CDS.529.
- L-cystathionine + H2O → 2-Oxobutanoate + L-cysteine + Ammonium in the cytosol. Cystathionine G-Lyase (EC 4.4.1.1), encoded by ERR2221341.contigs.RAST.CDS.528.
- L-cysteine + H2O → Hydrogen sulfide + Ammonium + Pyruvate in the cytosol. Cysteine Desulfhydrase (EC 4.4.1.1), encoded by ERR2221341.contigs.RAST.CDS.528 or (ERR2221341.contigs.RAST.CDS.805 or ERR2221341.contigs.RAST.CDS.71).
- O-Acetyl-L-serine + Hydrogen sulfide → Acetate + L-cysteine + H+ in the cytosol. cysteine synthase (EC 2.5.1.47), encoded by ERR2221341.contigs.RAST.CDS.2160.
- O-Acetyl-L-serine + Reduced thioredoxin + thiosulfate(2-) ⇌ Acetate + L-cysteine + H+ + Sulfite + Oxidized thioredoxin in the cytosol. cysteine synthase (Thiosulfate) (EC 2.5.1.47), encoded by ERR2221341.contigs.RAST.CDS.2160.
- L-Methionine Sulfoxide + Reduced thioredoxin ⇌ H2O + L-methionine + Oxidized thioredoxin in the cytosol. L-methionine-S-oxide reductase, reversible (EC 1.8.4.13, 1.8.4.14), encoded by ERR2221341.contigs.RAST.CDS.2253.
- ATP + H2O + L-methionine → S-Adenosyl-L-methionine + phosphate + Diphosphate in the cytosol. Methionine Adenosyltransferase (EC 2.5.1.6), encoded by ERR2221341.contigs.RAST.CDS.351.
- L-cystathionine + H2O → L-homocysteine + Ammonium + Pyruvate in the cytosol. cystathionine b-lyase (EC 4.4.1.8), encoded by ERR2221341.contigs.RAST.CDS.805 or ERR2221341.contigs.RAST.CDS.71.
- Acetyl-CoA + L-serine → O-Acetyl-L-serine + CoA in the cytosol. Serine acetyltransferase (EC 2.3.1.30), encoded by ERR2221341.contigs.RAST.CDS.1133.
- L-serine → Ammonium + Pyruvate in the cytosol. L-Serine Ammonia-Lyase Ec:4.3.1.17, encoded by (ERR2221341.contigs.RAST.CDS.218 or ERR2221341.contigs.RAST.CDS.1088) and (ERR2221341.contigs.RAST.CDS.219 or ERR2221341.contigs.RAST.CDS.1089).

Subsystem: Methionine and cysteine metabolism